Organism: Algoriphagus hitonicola. Proteins placed by automatic annotation (unreviewed entries).

Sub-pathway: phenylpyruvate from prephenate
Step 1 of 1: prephenate dehydratase (EC 4.2.1.51). Genes: SAMN04487988_10698 (A0A1I2TNP1)
  prephenate + H(+) = 3-phenylpyruvate + CO2 + H2O [RHEA:21648]

Pathway: L-phenylalanine biosynthesis (amino-acid biosynthesis) in Algoriphagus hitonicola.
